Glycerol degradation via glycerol kinase pathway in Rubellimicrobium rubrum

Class: Polyol metabolism. Proteins placed by automatic annotation (unreviewed entries).

Sub-pathway: sn-glycerol 3-phosphate from glycerol
Step 1 of 1: glycerol kinase (EC 2.7.1.30). Genes: glpK (FHG66_07995, A0A5C4N0U9)
  glycerol + ATP = sn-glycerol 3-phosphate + ADP + H(+) [RHEA:21644]
